Transport, Outer Membrane in Pricia antarctica DSM 23421
Subsystem of EMBL GEMs Pricia antarctica DSM 23421, a genome-scale metabolic model of Pricia antarctica DSM 23421. It holds 18 reactions and 6 genes.
The model file names no subsystems; reactions are grouped by the subsystem or pathway that their identifiers have in BiGG, VMH, KEGG or MetaCyc, so a group may be only a fragment of its pathway.

1. 1,4-alpha-D-glucan transport via diffusion (extracellular to periplasm) irreversible, EC 2.4.1.161
   1,4-alpha-D-glucan [extracellular space] -> 1,4-alpha-D-glucan [periplasm]

2. 3-methylbutanoic acid transport via diffusion (extracellular to periplasm)
   3-Methylbutanoic acid [extracellular space] <-> 3-Methylbutanoic acid [periplasm]
   Genes: WP_091867876.1

3. 3OXOADPt LPAREN ex RPAREN
   3-Oxoadipate [extracellular space] <-> 3-Oxoadipate [periplasm]

4. Benzaldehyde transport via diffusion (Extra-organism to periplasm)
   Benzaldehyde [periplasm] <-> Benzaldehyde [extracellular space]
   Genes: WP_091867876.1

5. CHOLS LPAREN ex RPAREN
   Choline sulfate [extracellular space] <-> Choline sulfate [periplasm]
   Genes: WP_091867822.1

6. Coprogen transport via ton system (extracellular)
   Coprogen [extracellular space] + H+ [periplasm] -> H+ [cytosol] + Coprogen [periplasm]

7. Fe-enterobactin transport via ton system (extracellular)
   Fe-enterobactin [extracellular space] + H+ [periplasm] -> H+ [cytosol] + Fe-enterobactin [periplasm]

8. Guanine transport via diffusion (extracellular to periplasm)
   Guanine [extracellular space] <-> Guanine [periplasm]
   Genes: WP_091867876.1

9. 4-hydroxyphenylacetate transport via diffusion (extracellular to periplasm)
   4-Hydroxyphenylacetate [extracellular space] <-> 4-Hydroxyphenylacetate [periplasm]
   Genes: WP_091866346.1

10. Isobutyrate transport via diffusion (extracellular to periplasm)
   Isobutyrate [extracellular space] <-> Isobutyrate [periplasm]
   Genes: WP_091867876.1

11. KDO(2)-lipid IV A transport via vector (periplasm to extracellular)
   KDO(2)-lipid IV(A) [periplasm] -> KDO(2)-lipid IV(A) [extracellular space]

12. Oxalate:Formate antiporter (extracellular to periplasm)
   Oxalate [extracellular space] <-> Oxalate [periplasm]
   Genes: WP_091867876.1

13. Salmochelin S4 Fe III transport via ton system extracellular
   H+ [periplasm] + Salmochelin-S4-Fe-III [extracellular space] -> H+ [cytosol] + Salmochelin-S4-Fe-III [periplasm]

14. Toluene  outer membrane porin transport
   Toluene [extracellular space] <-> Toluene [periplasm]
   Genes: WP_091867876.1

15. Novobiocin transport via diffusion (extracellular to periplasm)
   Novobiocin [extracellular space] <-> Novobiocin [periplasm]
   Genes: none (spontaneous)

16. Novobiocin transport via TolC system
   H+ [periplasm] + Novobiocin [periplasm] -> H+ [cytosol] + Novobiocin [extracellular space]
   Genes: WP_091867116.1 and WP_091872656.1 and WP_091872659.1

17. Rifampin transport via diffusion (extracellular to periplasm)
   Rifampin [extracellular space] <-> Rifampin [periplasm]
   Genes: none (spontaneous)

18. Rifampin transport via TolC system
   H+ [periplasm] + Rifampin [periplasm] -> H+ [cytosol] + Rifampin [extracellular space]
   Genes: WP_091867116.1 and WP_091872656.1 and WP_091872659.1